MapMan bin: Protein translocation > nucleus > nucleocytoplasmic transport > nuclear pore complex (NPC) > central subcomplex > nucleoporin (NUP62)
Species: Saccharum spontaneum
Database: MapMan bin assignment (PLAZA 5.0)
Identifier: 23.5.1.1.6.2
Parent bin: Protein translocation > nucleus > nucleocytoplasmic transport > nuclear pore complex (NPC) > central subcomplex

Genes assigned to this bin (4):
Sspon.03G0002330-1A, Sspon.03G0002330-2B, Sspon.03G0002330-3D, Sspon.03G0039780-1C
